# Biotin metabolism - Thermococcus camini
KEGG pathway tcq00780
Organism: Thermococcus camini (Prokaryotes > Archaea > Methanobacteriota > Thermococcus)
Genes are placed on KEGG's reference pathway by orthology. The organism may not use every step.
Class: Metabolism > Metabolism of cofactors and vitamins

Biotin (vitamin H or vitamin B7) is the essential cofactor of biotin-dependent carboxylases, such as pyruvate carboxylase and acetyl-CoA carboxylase. Mammals cannot synthesize biotin, while in bacteria, fungi, and plants it is synthesized from pimelate thioester through different pathways. In E. coli and many organisms, pimelate thioester is derived from malonyl-ACP. The pathway starts with the methylation to malonyl-ACP methyl ester, followed by the fatty acid chain elongation cycle to form pimeloyl-ACP methyl ester, which is then demethylated to form pimeloyl-ACP. Pimeloyl-ACP is converted to biotin through the final four steps in the biotin bicyclic ring assembly, which are conserved among biotin-producing organisms. In B. subtilis, biotin is derived from pimeloyl-ACP formed by oxidative cleavage of long-chain acyl-ACPs. Some bacteria synthesize biotin from pimeloyl-CoA derived from pimelate. Biotin is covalently attached to biotin-dependent carboxylase by biotin protein ligase, also known as holocarboxylase synthase in mammals, to form an active holocarboxylase. After degradation of the biotinylated carboxylase into biocytin, it is further degraded by biotinidase to release free biotin, which is recycled in holocarboxylase synthesis. Biotin is catabolized by beta-oxidation of the valeric acid side chain or oxidation of sulfur in the heterocyclic ring.

## Reactions
3-Ketoglutaryl-[acp] methyl ester => 3-Hydroxyglutaryl-[acp] methyl ester. 3-Ketoglutaryl-[acp] methyl ester + NADPH + H+ <=> 3-Hydroxyglutaryl-[acp] methyl ester + NADP+ (R10116, EC 1.1.1.100). Catalysed by 3-oxoacyl-[acyl-carrier protein] reductase: TIRI35C_1109, TIRI35C_1357.
3-Ketopimeloyl-[acp] methyl ester => 3-Hydroxypimeloyl-[acp] methyl ester. 3-Ketopimeloyl-[acp] methyl ester + NADPH + H+ <=> 3-Hydroxypimeloyl-[acp] methyl ester + NADP+ (R10120, EC 1.1.1.100). Catalysed by 3-oxoacyl-[acyl-carrier protein] reductase: TIRI35C_1109, TIRI35C_1357.
Biotin => Biotinyl-5'-AMP. ATP + Biotin <=> Diphosphate + Biotinyl-5'-AMP (R01074, EC 6.3.4.15). Catalysed by BirA family transcriptional regulator, biotin operon repressor / biotin---[acetyl-CoA-carboxylase] ligase: TIRI35C_1328, TIRI35C_1441.
Biotinyl-5'-AMP => Holo-[carboxylase]. Biotinyl-5'-AMP + Apo-[carboxylase] <=> AMP + Holo-[carboxylase] (R05145, EC 6.3.4.15). Catalysed by BirA family transcriptional regulator, biotin operon repressor / biotin---[acetyl-CoA-carboxylase] ligase: TIRI35C_1328, TIRI35C_1441.
